A KEGG organism pathway
Organism: Wolffia australiana (Eukaryotes > Plants > Monocots > Alismatales)
The steps and any description are KEGG's general ones. This genome's genes are matched to them by orthology.
Only part of this genome's gene assignments is listed here.

## Reactions
  Isofucosterol => beta-Sitosterol. Isofucosterol + NADPH + H+ <=> beta-Sitosterol + NADP+ (R07488, EC 1.3.1.-). Catalysed by Delta24-sterol reductase: DWF1 (144717081).
  24-Methylenecholesterol => Campesterol. 24-Methylenecholesterol + NADPH + H+ <=> Campesterol + NADP+ (R07493, EC 1.3.1.-). Catalysed by Delta24-sterol reductase: DWF1.
  Zymosterol <=> 5alpha-Cholest-8-en-3beta-ol. Zymosterol + NADPH + H+ <=> 5alpha-Cholest-8-en-3beta-ol + NADP+ (R07498, EC 1.3.1.72). Catalysed by Delta24-sterol reductase: DWF1.
  24-Methylenecholesterol => 24-epi-Campesterol. 24-Methylenecholesterol + NADPH + H+ <=> 24-epi-Campesterol + NADP+ (R11096, EC 1.3.1.-). Catalysed by Delta24-sterol reductase: DWF1.
  Lanosterol <=> 24,25-Dihydrolanosterol. Lanosterol + NADPH + H+ <=> 24,25-Dihydrolanosterol + NADP+ (R03689, EC 1.3.1.72). Catalysed by Delta24-sterol reductase: DWF1.
  14-Demethyllanosterol <=> 4,4-Dimethyl-5alpha-cholesta-8-en-3beta-ol. 14-Demethyllanosterol + NADPH + H+ <=> 4,4-Dimethyl-5alpha-cholesta-8-en-3beta-ol + NADP+ (R07499, EC 1.3.1.72). Catalysed by Delta24-sterol reductase: DWF1.
  7-Dehydrodesmosterol <=> 7-Dehydrocholesterol. 7-Dehydrodesmosterol + NADPH + H+ <=> 7-Dehydrocholesterol + NADP+ (R07507, EC 1.3.1.72). Catalysed by Delta24-sterol reductase: DWF1.
  Lathosterol <=> 5alpha-Cholesta-7,24-dien-3beta-ol. Lathosterol + NADP+ <=> 5alpha-Cholesta-7,24-dien-3beta-ol + NADPH + H+ (R05703, EC 1.3.1.72). Catalysed by Delta24-sterol reductase: DWF1.
  Cholesterol <=> Desmosterol. Cholesterol + NADP+ <=> Desmosterol + H+ + NADPH (R01457, EC 1.3.1.72). Catalysed by Delta24-sterol reductase: DWF1.
  Cholesterol ester => Cholesterol. Cholesterol ester + H2O <=> Cholesterol + Fatty acid (R01462, EC 3.1.1.13). Catalysed by lysosomal acid lipase/cholesteryl ester hydrolase: LOC144709476 (144709476).

The pathway described above: Steroid biosynthesis - Wolffia australiana
KEGG pathway wau00100
Class: Metabolism > Lipid metabolism
